Organism: Salvia bowleyana
Source: MapMan bin assignment (PLAZA 5.0)

Genes assigned to this bin (2):
- SalBow6G3636
- SalBow3G0353

MapMan bin: Chromatin organisation > post-translational histone modification > histone deacetylation > HD2 histone deacetylase
Identifier: 12.3.2.2
Parent bin: Chromatin organisation > post-translational histone modification > histone deacetylation
